MapMan bin: Chromatin organisation > nucleosome remodeling > other chromatin remodeling activities > Rad54-like group
Species: Sorghum bicolor
Database: MapMan bin assignment (PLAZA 5.0)
Identifier: 12.4.8.1
Parent bin: Chromatin organisation > nucleosome remodeling > other chromatin remodeling activities
Child terms with annotated genes: Chromatin organisation > nucleosome remodeling > other chromatin remodeling activities > Rad54-like group > chromatin remodeling factor (RAD54) (1); Chromatin organisation > nucleosome remodeling > other chromatin remodeling activities > Rad54-like group > chromatin remodeling factor (ATRX) (1)

Chromatin organisation > nucleosome remodeling > other chromatin remodeling activities > Rad54-like group > chromatin remodeling factor (RAD54) (1):
- LOC8078914 (DNA repair and recombination protein RAD54)

Chromatin organisation > nucleosome remodeling > other chromatin remodeling activities > Rad54-like group > chromatin remodeling factor (ATRX) (1):
LOC8059275
